Organism: Devriesea agamarum IMP2, genome GCF_900070355.1 (Actinomycetota); 6 of 12 orthologous groups of one pathway present.

- CpaB, Flp/Tad pilus assembly protein CpaB/RcpC (COG3745): BN1724_RS09855 (WP_058235221.1, 250 aa), BN1724_RS12860 (WP_157085755.1, 243 aa)
- CpaE, Flp/Tad pilus assembly ATPase CpaE/TadZ, contains N-terminal REC/TadZ_N domain (COG4963): BN1724_RS09850 (WP_157085857.1, 260 aa)
- CpaF, Flp/Tad pilus assembly ATPase CpaF/TadA (COG4962): BN1724_RS05695 (WP_084252795.1, 479 aa), BN1724_RS09845 (WP_058235219.1, 506 aa)
- TadB, Flp/Tad pilus assembly platform protein TadB (COG4965): BN1724_RS05700 (WP_058234584.1, 229 aa), BN1724_RS09840 (WP_084252965.1, 296 aa)
- TadC, Flp/Tad pilus assembly platform protein TadC (COG2064): BN1724_RS09835 (WP_058235217.1, 298 aa)
- TadE, Flp/Tad pilus assembly protein TadE/TadG (TadG includes C-terminal von Willebrand factor A (vWFA) domain) (COG4961): BN1724_RS05715 (WP_058234587.1, 169 aa)
Not found in this genome: CpaA (COG4960), CpaC (COG4964), Flp (COG3847), RcpB (COG6008), TadD (COG5010), TadF (COG6007)

Pathway or system: Flp/Tad pili.
